FMN biosynthesis in Corynebacterium diphtheriae NCTC 13129

Class: Cofactor biosynthesis. Proteins placed by automatic annotation (unreviewed entries).

Sub-pathway: FMN from riboflavin (ATP route)
Step 1 of 1: riboflavin kinase (EC 2.7.1.26); FAD synthase (EC 2.7.7.2). Genes: ribF (DIP1470, Q6NGN8)
  riboflavin + ATP = FMN + ADP + H(+) [RHEA:14357]
  FMN + ATP + H(+) = FAD + diphosphate [RHEA:17237]
